Pentose phosphate pathway in Babesia bovis T2Bo
Subsystem of Path2Models BMID000000140622, a genome-scale metabolic model of Babesia bovis T2Bo. It holds 11 reactions and 7 genes.
The model assigns no subsystems; reactions are grouped by the KEGG pathway of their KEGG reaction, so a group may be only a fragment of its pathway. Arrows are two-way because the pipeline did not curate directions.

reaction | equation | compartment | EC | gene rule | PMID
D-fructose-1,6-bisphosphate D-glyceraldehyde-3-phosphate-lyase (glycerone-phosphate-forming) | D-fructofuranose 1,6-bisphosphate(4-) <=> D-glyceraldehyde 3-phosphate + glycerone phosphate | intracellular | 4.1.2.13 | BBOV_IV000790 | -
ATP:D-fructose-6-phosphate 1-phosphotransferase | H(+) + D-fructofuranose 1,6-bisphosphate(4-) + ADP <=> ATP + beta-D-fructofuranose 6-phosphate(2-) | intracellular | 2.7.1.11 | BBOV_II006170 | -
alpha-D-Glucose 6-phosphate ketol-isomerase | beta-D-fructofuranose 6-phosphate(2-) <=> alpha-D-glucose 6-phosphate(2-) | intracellular | 5.3.1.9 | BBOV_II000240 | -
alpha-D-Glucose 6-phosphate ketol-isomerase | alpha-D-glucose 6-phosphate(2-) <=> beta-D-glucose 6-phosphate(2-) | intracellular | 5.1.3.15, 5.3.1.9 | BBOV_II000240 | -
D-glucose-6-phosphate:NADP+ 1-oxidoreductase | H(+) + 6-O-phosphono-D-glucono-1,5-lactone + NADPH <=> NADP(+) + beta-D-glucose 6-phosphate(2-) | intracellular | 1.1.1.49 | BBOV_IV001600 | -
6-phospho-D-gluconate:NADP+ 2-oxidoreductase (decarboxylating) | CO(2) + D-ribulose 5-phosphate(2-) + NADPH <=> 6-phosphonatooxy-D-gluconate + NADP(+) | intracellular | 1.1.1.-, 1.1.1.44 | BBOV_IV004060 | -
6-Phospho-D-glucono-1,5-lactone lactonohydrolase | H2O + 6-O-phosphono-D-glucono-1,5-lactone <=> H(+) + 6-phosphonatooxy-D-gluconate | intracellular | 3.1.1.31 | BBOV_IV001600 | -
D-Fructose-1,6-bisphosphate 1-phosphohydrolase | H2O + D-fructofuranose 1,6-bisphosphate(4-) <=> beta-D-fructofuranose 6-phosphate(2-) + phosphate | intracellular | 3.1.3.11 | BBOV_II006170 | -
ADP:D-fructose-6-phosphate 1-phosphotransferase | H(+) + AMP + D-fructofuranose 1,6-bisphosphate(4-) <=> ADP + beta-D-fructofuranose 6-phosphate(2-) | intracellular | 2.7.1.146 | BBOV_II006170 | -
ATP:D-ribose-5-phosphate diphosphotransferase | H(+) + AMP + 5-phosphoribosyl diphosphate <=> ATP + D-ribose 5-phosphate | intracellular | 2.7.6.1 | BBOV_IV008060 | -
D-ribose-5-phosphate aldose-ketose-isomerase | D-ribulose 5-phosphate(2-) <=> D-ribose 5-phosphate | intracellular | 5.3.1.20, 5.3.1.6 | BBOV_III002460 | -